Pentose phosphate pathway in Halobacillus hunanensis Marseille P3457
Subsystem of EMBL GEMs Halobacillus hunanensis Marseille P3457, a genome-scale metabolic model of Halobacillus hunanensis Marseille P3457. It holds 8 reactions and 9 genes.
The model file names no subsystems; reactions are grouped by the subsystem or pathway that their identifiers have in BiGG, VMH, KEGG or MetaCyc, so a group may be only a fragment of its pathway.

- 2-Dehydro-3-deoxy-D-gluconate 6-phosphate => Glyceraldehyde 3-phosphate + Pyruvate in the cytosol. 2-dehydro-3-deoxy-phosphogluconate aldolase (EC 4.1.2.55), encoded by WP_079527498.1.
- Glyceraldehyde 3-phosphate + Sedoheptulose 7-phosphate <=> D-Erythrose 4-phosphate + D-Fructose 6-phosphate in the cytosol. Transaldolase (EC 2.2.1.2), encoded by WP_079528307.1.
- D-Erythrose 4-phosphate + D-Xylulose 5-phosphate <=> D-Fructose 6-phosphate + Glyceraldehyde 3-phosphate in the cytosol. Transketolase (EC 2.2.1.1), encoded by WP_079529995.1.
- Alpha-D-Ribose 5-phosphate + D-Xylulose 5-phosphate <=> Glyceraldehyde 3-phosphate + Sedoheptulose 7-phosphate in the cytosol. Transketolase (EC 2.2.1.1), encoded by WP_079529995.1.
- D-Glucose 6-phosphate <=> Beta D glucose 6 phosphate in the cytosol. Glucose 6 phosphate isomerase (EC 5.3.1.9), encoded by WP_079526874.1.
- 6-Phospho-D-gluconate + NADP+ => CO2 + NADPH + D-Ribulose 5-phosphate in the cytosol. Phosphogluconate dehydrogenase (EC 1.1.1.44), encoded by WP_079528915.1.
- D-Ribulose 5-phosphate <=> D-Xylulose 5-phosphate in the cytosol. Ribulose 5-phosphate 3-epimerase (EC 5.1.3.1), encoded by WP_079530611.1.
- Alpha-D-Ribose 5-phosphate <=> D-Ribulose 5-phosphate in the cytosol. Ribose-5-phosphate isomerase (EC 5.3.1.6), encoded by WP_079527986.1 or WP_079528286.1 or WP_079528591.1.

Genes: WP_079527498.1, WP_079526874.1, WP_079528915.1, WP_079530611.1, WP_079527986.1, WP_079528286.1, WP_079528591.1, WP_079528307.1, WP_079529995.1